AGORA2 Lascolabacillus massiliensis DSM 100190: Glycolysis/gluconeogenesis
Organism: Lascolabacillus massiliensis DSM 100190
24 reactions and 23 genes.
Reactions are grouped by the subsystem they have in other AGORA2 strains.

reaction | equation | compartment | EC | gene rule | PMID
Acetyl Coenzyme A Synthetase | Acetate + ATP + CoA -> Acetyl-CoA + AMP + Diphosphate | cytoplasm | 6.2.1.1 | BN1354_RS02965 or BN1354_RS09675 | -
pyruvate dehydrogenase (dihydrolipoamide) reversible | S-Acetyldihydrolipoamide + CoA <-> Acetyl-CoA + dihydrolipoamide | cytoplasm | 2.3.1.12 | BN1354_RS00995 | -
pyruvate dehydrogenase (dihydrolipoamide dehydrogenase) | dihydrolipoamide + NAD+ -> H+ + lipoamide + NADH | cytoplasm | 1.8.1.4 | BN1354_RS01540 or BN1354_RS01000 | -
Enolase | D-Glycerate 2-phosphate <-> H2O + Phosphoenolpyruvate | cytoplasm | 4.2.1.11 | BN1354_RS00805 | -
Pyruvate Kinase | ADP + H+ + Phosphoenolpyruvate -> ATP + Pyruvate | cytoplasm | 2.7.1.40 | BN1354_RS07940 | -
Pyruvate,phosphate dikinase. | ATP + phosphate + Pyruvate -> AMP + H+ + Phosphoenolpyruvate + Diphosphate | cytoplasm | 2.7.9.1 | BN1354_RS11605 | -
GTP:Pyruvate O2-Phosphotransferase | GDP + H+ + Phosphoenolpyruvate -> GTP + Pyruvate | cytoplasm | 2.7.1.40 | BN1354_RS07940 | -
CTP:Pyruvate O2-Phosphotransferase | CDP + H+ + Phosphoenolpyruvate -> CTP + Pyruvate | cytoplasm | 2.7.1.40 | BN1354_RS07940 | -
UTP:Pyruvate O2-Phosphotransferase | H+ + Phosphoenolpyruvate + UDP -> Pyruvate + UTP | cytoplasm | 2.7.1.40 | BN1354_RS07940 | -
DATP:Pyruvate O2-Phosphotransferase | dADP + H+ + Phosphoenolpyruvate -> dATP + Pyruvate | cytoplasm | 2.7.1.40 | BN1354_RS07940 | -
DATP:Pyruvate O2-Phosphotransferase | dGDP + H+ + Phosphoenolpyruvate -> dGTP + Pyruvate | cytoplasm | 2.7.1.40 | BN1354_RS07940 | -
aldose 1-epimerase (glucose), reversible | beta D-glucose <-> D-glucose | cytoplasm | 5.1.3.3 | BN1354_RS02500 or BN1354_RS03850 | -
Hexokinase (D-Glucose:ATP) | ATP + D-glucose -> ADP + D-Glucose 6-phosphate + H+ | cytoplasm | 2.7.1.1, 2.7.1.2 | BN1354_RS02040 | -
Glucose-6-Phosphate Isomerase | D-Glucose 6-phosphate <-> D-Fructose 6-phosphate | cytoplasm | 5.3.1.9 | BN1354_RS09565 | -
beta-D-Glucose 6-phosphate ketol-isomerase | beta-D-glucose 6-phosphate <-> D-Fructose 6-phosphate | cytoplasm | 5.3.1.9 | BN1354_RS09565 | -
Phosphofructokinase | ATP + D-Fructose 6-phosphate -> ADP + D-Fructose 1,6-bisphosphate + H+ | cytoplasm | 2.7.1.11 | BN1354_RS11110 or BN1354_RS01650 | -
Fructose-Bisphosphate Aldolase | D-Fructose 1,6-bisphosphate <-> Dihydroxyacetone phosphate + Glyceraldehyde 3-phosphate | cytoplasm | 4.1.2.13 | BN1354_RS04080 | -
Triose-Phosphate Isomerase | Dihydroxyacetone phosphate <-> Glyceraldehyde 3-phosphate | cytoplasm | 5.3.1.1 | BN1354_RS05755 | -
Glyceraldehyde-3-Phosphate Dehydrogenase | Glyceraldehyde 3-phosphate + NAD+ + phosphate <-> 3-Phospho-D-glyceroyl phosphate + H+ + NADH | cytoplasm | 1.2.1.12, 1.2.1.59 | BN1354_RS05045 | -
Phosphoglycerate Kinase | 3-Phospho-D-glycerate + ATP <-> 3-Phospho-D-glyceroyl phosphate + ADP | cytoplasm | 2.7.2.3 | BN1354_RS07980 | -
Phosphoglucomutase | D-Glucose 1-phosphate <-> D-Glucose 6-phosphate | cytoplasm | 5.4.2.2, 5.4.2.5, 5.4.2.8 | BN1354_RS03480 | -
Phosphofructokinase | ATP + D-Tagatose 6-phosphate -> ADP + H+ + D-Tagatose 1,6-biphosphate | cytoplasm | 2.7.1.11 | BN1354_RS01650 or BN1354_RS11110 | -
Phosphoglycerate Mutase | D-Glycerate 2-phosphate <-> 3-Phospho-D-glycerate | cytoplasm | 5.4.2.1, 5.4.2.11, 5.4.2.12 | BN1354_RS11240 | -
phosphoglucomutase | beta D-Glucose 1-phosphate <-> beta-D-glucose 6-phosphate | cytoplasm | 5.4.2.2 | BN1354_RS07550 or BN1354_RS03690 or BN1354_RS09595 | -

Genes: BN1354_RS02965, BN1354_RS09675, BN1354_RS00805, BN1354_RS04080, BN1354_RS09565, BN1354_RS02500, BN1354_RS03850, BN1354_RS05045, BN1354_RS02040, BN1354_RS00995, BN1354_RS01540, BN1354_RS01000, BN1354_RS11110, BN1354_RS01650, BN1354_RS07980, BN1354_RS11240, BN1354_RS03480, BN1354_RS07550, BN1354_RS03690, BN1354_RS09595, BN1354_RS11605, BN1354_RS07940, BN1354_RS05755